# RNA biosynthesis > RNA polymerase II-dependent transcription > transcription co-activation > MEDIATOR complex > middle module > component MED21

Organism: Elaeis guineensis
Source: MapMan bin assignment (PLAZA 5.0)

Genes assigned to this bin (2):
- p5.00_sc00009_p0112
- p5.00_sc00025_p0081

Identifier: 15.3.4.4.2.5
Parent bin: RNA biosynthesis > RNA polymerase II-dependent transcription > transcription co-activation > MEDIATOR complex > middle module
